Pathway: Glycerophospholipid metabolism - Synechococcus sp. CB0101
KEGG pathway sync00564
Organism: Synechococcus sp. CB0101 (Prokaryotes > Bacteria > Cyanobacteriota > Synechococcus)
Genes are placed on KEGG's reference pathway by orthology. The organism may not use every step.
Class: Metabolism > Lipid metabolism

Reactions:
  Phosphatidate => CDP-diacylglycerol. CTP + Phosphatidate <=> Diphosphate + CDP-diacylglycerol (R01799, EC 2.7.7.41). Catalysed by phosphatidate cytidylyltransferase: CB0101_12760.
  1,2-Diacyl-sn-glycerol => Phosphatidate. ATP + 1,2-Diacyl-sn-glycerol <=> ADP + Phosphatidate (R02240, EC 2.7.1.107). Catalysed by diacylglycerol kinase (ATP): CB0101_14970.
  sn-Glycerol 3-phosphate <=> Glycerone phosphate. sn-Glycerol 3-phosphate + NAD+ <=> Glycerone phosphate + NADH + H+ (R00842, EC 1.1.1.94). Catalysed by glycerol-3-phosphate dehydrogenase (NAD(P)+): CB0101_02820.
  1-Acyl-sn-glycerol 3-phosphate => Phosphatidate. Phosphatidate + CoA <=> 1-Acyl-sn-glycerol 3-phosphate + Acyl-CoA (R02241, EC 2.3.1.51). Catalysed by 1-acyl-sn-glycerol-3-phosphate acyltransferase: CB0101_14640.
  sn-Glycerol 3-phosphate <=> Glycerone phosphate. sn-Glycerol 3-phosphate + NADP+ <=> Glycerone phosphate + NADPH + H+ (R00844, EC 1.1.1.94). Catalysed by glycerol-3-phosphate dehydrogenase (NAD(P)+): CB0101_02820.
  sn-Glycerol 3-phosphate <=> Glycerone phosphate. sn-Glycerol 3-phosphate + FAD <=> Glycerone phosphate + FADH2 (R00848, EC 1.1.5.3). Catalysed by glycerol-3-phosphate dehydrogenase: CB0101_02535.
  sn-Glycerol 3-phosphate => 1-Acyl-sn-glycerol 3-phosphate. Acyl phosphate + sn-Glycerol 3-phosphate <=> 1-Acyl-sn-glycerol 3-phosphate + Orthophosphate (R12241, EC 2.3.1.275). Catalysed by acyl phosphate:glycerol-3-phosphate acyltransferase: plsY (CB0101_11575).
  CDP-diacylglycerol => Phosphatidylglycerophosphate. CDP-diacylglycerol + sn-Glycerol 3-phosphate <=> CMP + Phosphatidylglycerophosphate (R01801, EC 2.7.8.5). Catalysed by CDP-diacylglycerol---glycerol-3-phosphate 3-phosphatidyltransferase: CB0101_01895.
  Phosphatidylglycerophosphate => Phosphatidylglycerol. Phosphatidylglycerophosphate + H2O <=> Phosphatidylglycerol + Orthophosphate (R02029, EC 3.1.3.27). Catalysed by phosphatidylglycerophosphatase: CB0101_01815.
